2-deoxy-D-ribose 1-phosphate degradation in Dialister hominis

Class: Carbohydrate degradation. Proteins placed by automatic annotation (unreviewed entries).

Sub-pathway: D-glyceraldehyde 3-phosphate and acetaldehyde from 2-deoxy-alpha-D-ribose 1-phosphate
Step 2 of 2: deoxyribose-phosphate aldolase (EC 4.1.2.4). Genes: deoC (Dia5BBH33_19270, A0A8D4UVZ8)
  2-deoxy-D-ribose 5-phosphate = D-glyceraldehyde 3-phosphate + acetaldehyde [RHEA:12821]
